Purine and Pyrimidine Biosynthesis in Niveispirillum irakense DSM 11586
Subsystem of EMBL GEMs Niveispirillum irakense DSM 11586, a genome-scale metabolic model of Niveispirillum irakense DSM 11586. It holds 21 reactions and 21 genes.
The model file names no subsystems; reactions are grouped by the subsystem or pathway that their identifiers have in BiGG, VMH, KEGG or MetaCyc, so a group may be only a fragment of its pathway.

1. Adenylosuccinate synthase, EC 6.3.4.4
   L-Aspartate + GTP + IMP -> N6-(1,2-Dicarboxyethyl)-AMP + GDP + 2 H+ + Phosphate  (cytosol)
   Genes: WP_029012026.1

2. Adenylsuccinate lyase, EC 4.3.2.2
   N6-(1,2-Dicarboxyethyl)-AMP <-> AMP + Fumarate  (cytosol)
   Genes: WP_029012356.1

3. Adenylosuccinate lyase, EC 4.3.2.2
   (S)-2-[5-Amino-1-(5-phospho-D-ribosyl)imidazole-4-carboxamido]succinate <-> 5-Amino-1-(5-Phospho-D-ribosyl)imidazole-4-carboxamide + Fumarate  (cytosol)
   Genes: WP_029012356.1

4. Phosphoribosylaminoimidazolecarboxamide formyltransferase, EC 2.1.2.3
   10-Formyltetrahydrofolate + 5-Amino-1-(5-Phospho-D-ribosyl)imidazole-4-carboxamide <-> 5-Formamido-1-(5-phospho-D-ribosyl)imidazole-4-carboxamide + 5,6,7,8-Tetrahydrofolate  (cytosol)
   Genes: WP_029014863.1

5. IMP cyclohydrolase, EC 3.5.4.10
   H2O + IMP <-> 5-Formamido-1-(5-phospho-D-ribosyl)imidazole-4-carboxamide  (cytosol)
   Genes: WP_029014863.1

6. Phosphoribosylglycinamide formyltransferase, EC 2.1.2.2
   10-Formyltetrahydrofolate + N1-(5-Phospho-D-ribosyl)glycinamide <-> N2-Formyl-N1-(5-phospho-D-ribosyl)glycinamide + H+ + 5,6,7,8-Tetrahydrofolate  (cytosol)
   Genes: WP_029011842.1 or WP_029014797.1

7. Phosphoribosylformylglycinamidine synthase, EC 6.3.5.3
   ATP + N2-Formyl-N1-(5-phospho-D-ribosyl)glycinamide + L-Glutamine + H2O -> ADP + 2-(Formamido)-N1-(5-phospho-D-ribosyl)acetamidine + L-Glutamate + H+ + Phosphate  (cytosol)
   Genes: WP_029013546.1 or WP_029013547.1

8. Phosphoribosylaminoimidazole synthase, EC 6.3.3.1
   ATP + 2-(Formamido)-N1-(5-phospho-D-ribosyl)acetamidine -> ADP + 5-amino-1-(5-phospho-D-ribosyl)imidazole + 2 H+ + Phosphate  (cytosol)
   Genes: WP_029014798.1

9. Aspartate carbamoyltransferase, EC 2.1.3.2
   L-Aspartate + Carbamoyl phosphate -> N-Carbamoyl-L-aspartate + H+ + Phosphate  (cytosol)
   Genes: WP_051330379.1

10. Dihydroorotase, EC 3.5.2.3
   (S)-Dihydroorotate + H2O <-> N-Carbamoyl-L-aspartate + H+  (cytosol)
   Genes: WP_029013712.1 or WP_029014146.1

11. CTP synthase (glutamine), EC 6.3.4.2
   ATP + L-Glutamine + H2O + UTP -> ADP + CTP + L-Glutamate + 2 H+ + Phosphate  (cytosol)
   Genes: WP_029014320.1

12. Dihydoorotic acid dehydrogenase (quinone8)
   (S)-Dihydroorotate + Ubiquinone-8 -> Orotate + Ubiquinol-8  (cytosol)

13. Orotate phosphoribosyltransferase, EC 2.4.2.10
   Orotidine 5'-phosphate + Diphosphate <-> Orotate + 5-Phospho-alpha-D-ribose 1-diphosphate  (cytosol)
   Genes: WP_029013711.1

14. Glutamine phosphoribosyldiphosphate amidotransferase, EC 2.4.2.14
   L-Glutamine + H2O + 5-Phospho-alpha-D-ribose 1-diphosphate -> L-Glutamate + Diphosphate + 5-Phospho-beta-D-ribosylamine  (cytosol)
   Genes: WP_035707800.1

15. Phosphoribosylglycinamide synthase, EC 6.3.4.13
   ATP + Glycine + 5-Phospho-beta-D-ribosylamine <-> ADP + N1-(5-Phospho-D-ribosyl)glycinamide + H+ + Phosphate  (cytosol)
   Genes: WP_029014206.1 or WP_029014798.1

16. GAR transformylase-T, EC 2.1.2.-
   ATP + Formate + N1-(5-Phospho-D-ribosyl)glycinamide -> ADP + N2-Formyl-N1-(5-phospho-D-ribosyl)glycinamide + H+ + Phosphate  (cytosol)
   Genes: WP_029011842.1

17. IMP dehydrogenase, EC 1.1.1.205
   H2O + IMP + Nicotinamide adenine dinucleotide -> H+ + Nicotinamide adenine dinucleotide - reduced + Xanthosine 5'-phosphate  (cytosol)
   Genes: WP_029013875.1 or WP_029014089.1

18. GMP synthase, EC 6.3.5.2
   ATP + Ammonium + Xanthosine 5'-phosphate -> AMP + GMP + 2 H+ + Diphosphate  (cytosol)
   Genes: WP_029014243.1 or WP_035706762.1

19. GMP synthase, EC 6.3.5.2
   ATP + L-Glutamine + H2O + Xanthosine 5'-phosphate -> AMP + L-Glutamate + GMP + 2 H+ + Diphosphate  (cytosol)
   Genes: WP_029014243.1 or WP_035706762.1

20. Orotidine-5'-phosphate decarboxylase, EC 4.1.1.23
   H+ + Orotidine 5'-phosphate -> CO2 + UMP  (cytosol)
   Genes: WP_029012560.1

21. Phosphoribosylaminoimidazolesuccinocarboxamide synthase, EC 6.3.2.6
   5-amino-1-(5-phospho-D-ribosyl)imidazole-4-carboxylate + L-Aspartate + ATP -> (S)-2-[5-Amino-1-(5-phospho-D-ribosyl)imidazole-4-carboxamido]succinate + ADP + H+ + Phosphate  (cytosol)
   Genes: WP_029011594.1

Genes: WP_029012356.1, WP_029012026.1, WP_029014863.1, WP_051330379.1, WP_029014320.1, WP_029013712.1, WP_029014146.1, WP_029011842.1, WP_029014797.1, WP_035707800.1, WP_029014243.1, WP_035706762.1, WP_029013875.1, WP_029014089.1, WP_029012560.1, WP_029013711.1, WP_029014206.1, WP_029014798.1, WP_029011594.1, WP_029013546.1, WP_029013547.1